2490856.3 (emmamglass/ProbioticsAndWomensHealth): Streptomycin biosynthesis
Organism: Paenibacillus oralis
8 reactions and 36 genes.
The model file names no subsystems; reactions are grouped by the subsystem or pathway that their identifiers have in BiGG, VMH, KEGG or MetaCyc, so a group may be only a fragment of its pathway.
Identifiers like rgu:A4W93_04245 are KEGG genes, often of other species, which seem to stand in for this genome's matching genes.

1. Hexokinase, EC 2.7.1.1, 2.7.1.2
   D-Glucose + ATP ⇌ D-glucose-6-phosphate + ADP + H+  (cytosol)
   Genes: rgu:A4W93_04245 or vne:CFK40_04740 or rdp:RD2015_3675 or jsv:CNX70_12780 or bgp:BGL_1c08190 or vne:CFK40_03750 or ptx:ABW99_20025 or aar:Acear_0306 or pod:PODO_19830 or plut:EI981_00930 or gba:J421_3753 or masz:C9I28_23660 or tto:Thethe_01622 or arf:AR1Y2_2968 or myl:C3E77_01360

2. Myo-Inositol-1(Or 4)-Monophosphatase, EC 3.1.3.25
   Inositol 3-phosphate + H2O → Phosphate + L-Inositol  (cytosol)
   Genes: plut:EI981_03745 or eat:EAT1b_2794 or lkf:DNL43_01515

3. myo-Inositol:NAD+ 2-oxidoreductase, EC 1.1.1.18
   NAD + L-Inositol ⇌ 2-Inosose + NADH + H+  (cytosol)
   Genes: muh:HYN43_022425 or arf:AR1Y2_2785 or bcx:BCA_2596 or meku:HUW50_10365 or agv:OJF2_43990 or mas:Mahau_2741 or phy:AJ81_08215 or rbs:RHODOSMS8_03780 or pbd:PBOR_06785

4. ATP:streptomycin 6-phosphotransferase, EC 2.7.1.72
   Streptomycin + ATP ⇌ Streptomycin 6-phosphate + ADP + H+  (cytosol)
   Genes: paen:P40081_22410

5. Dttp:Alpha-D-Glucose-1-Phosphate Thymidylyltransferase, EC 2.7.7.24
   Glucose-1-phosphate + TTP ⇌ PPi + dTDPglucose  (cytosol)
   Genes: pmw:B2K_02860 or plut:EI981_23500 or xyl:ET495_09035

6. Dtdp-Glucose 4,6-Dehydratase, EC 4.2.1.46
   dTDPglucose → dTDP-4-oxo-6-deoxy-D-glucose + H2O  (cytosol)
   Genes: pkb:B4V02_02645 or fus:HMPREF0409_01004

7. dTDP-4-dehydro-6-deoxy-D-glucose 3,5-epimerase, EC 5.1.3.13
   dTDP-4-oxo-6-deoxy-D-glucose ⇌ dTDP-4-oxo-L-rhamnose  (cytosol)
   Genes: plut:EI981_25795

8. Dtdp-4-Dehydrorhamnose Reductase, EC 1.1.1.133
   dTDP-4-oxo-L-rhamnose + NADPH + H+ ⇌ dTDP-rhamnose + NADP  (cytosol)
   Genes: pxl:BS614_27810 or plut:EI981_25785